Pathway: beta-Lactam resistance - Wolbachia endosymbiont of Aedes albopictus
KEGG pathway weq01501
Organism: Wolbachia endosymbiont of Aedes albopictus (Prokaryotes > Bacteria > Alphaproteobacteria > Wolbachia)
Genes are placed on KEGG's reference pathway by orthology. The organism may not use every step.
Class: Human Diseases > Drug resistance: antimicrobial

Interactions and regulation (reference wiring, genes placed by orthology)
  Key: -> activation, -| inhibition, => induced expression, =| repressed expression, --- binding, -+- dissociation, ..> indirect effect, -/- lost interaction, ... state change.
  beta-Lactam antibiotics -| NHG98_01745 [mrdA]; NHG98_02415 [ftsI]; NHG98_05510 [tolC]

Genes
  NHG98_05510: TolC family protein [K12340]
  NHG98_01745: penicillin-binding transpeptidase domain-containing protein [K05515; EC 3.4.16.4]
  NHG98_02415: penicillin-binding protein 2 [K03587; EC 3.4.16.4]
